One subsystem of 485880.11 (emmamglass/ProbioticsAndWomensHealth), a genome-scale metabolic model of Pseudomonas kurunegalensis: 10 reactions and 13 genes.
The model file names no subsystems; reactions are grouped by the subsystem or pathway that their identifiers have in BiGG, VMH, KEGG or MetaCyc, so a group may be only a fragment of its pathway.
Gene identifiers with a prefix, such as ppun:PP4_05500, appear to be sequence matches in KEGG and can belong to other species.

1. 5-Amino-6-(5-Phosphoribitylamino)Uracil:Nadp+ 1'-Oxidoreductase, EC 1.1.1.193
   5-Amino-6--5-phosphoribitylaminouracil + NADP ⇌ NADPH + H+ + 5-Amino-6--5-phosphoribosylaminouracil  (cytosol)
   Genes: ppun:PP4_05500

2. 3,4-Dihydroxy-2-butanone 4-phosphate synthase, EC 4.1.99.12
   D-Ribulose5-phosphate → 3-4-dihydroxy-2-butanone4-phosphate + Formate + H+  (cytosol)
   Genes: pput:L483_02715 or pput:L483_02780 or ppun:PP4_19850

3. 5-amino-6-(D-ribitylamino)uracil butanedionetransferase, EC 2.5.1.78
   4--1-D-Ribitylamino-5-aminouracil + 3-4-dihydroxy-2-butanone4-phosphate → 6-7-Dimethyl-8--1-D-ribityllumazine + 2 H2O + Phosphate + H+  (cytosol)
   Genes: ppu:PP_0517

4. 6,7-Dimethyl-8-(1-D-ribityl)lumazine:6,7-dimethyl-8-(1-D-ribityl), EC 2.5.1.9
   H+ + 2 6-7-Dimethyl-8--1-D-ribityllumazine → Riboflavin + 4--1-D-Ribitylamino-5-aminouracil  (cytosol)
   Genes: ppu:PP_0515 or pput:L483_12765

5. ATP:riboflavin 5'-phosphotransferase, EC 2.7.1.26
   Riboflavin + ATP ⇌ ADP + FMN  (cytosol)
   Genes: ppg:PputGB1_0648 or sbr:SY1_23010

6. ATP:FMN adenylyltransferase, EC 2.7.7.2
   ATP + FMN → PPi + FAD  (cytosol)
   Genes: ppg:PputGB1_0648 or sbr:SY1_23010

7. Fmn Hydrolase, EC 3.1.3.-, 3.1.3.102, 3.1.3.2
   H2O + FMN → Phosphate + H+ + Riboflavin  (cytosol)
   Genes: ppud:DW66_5479 or erm:EYR00_04730

8. GTP 7,8-8,9-dihydrolase (diphosphate-forming), EC 3.5.4.25
   3 H2O + GTP → PPi + Formate + 3 H+ + 2,5-Diamino-6-(5'-phosphoribosylamino)-4-pyrimidineone  (cytosol)
   Genes: pput:L483_02715 or ppg:PputGB1_0568 or arn:CGK93_10245 or ppun:PP4_19850

9. 2,5-Diamino-6-hydroxy-4-(5-phosphoribosylamino)-pyrimidine 2-aminohydrolase, EC 3.5.4.26
   2,5-Diamino-6-(5'-phosphoribosylamino)-4-pyrimidineone + H2O + H+ → 5-Amino-6--5-phosphoribosylaminouracil + NH3  (cytosol)
   Genes: ppun:PP4_05500

10. 5-amino-6-(5-phosphoribitylamino)uracil phosphatase, EC 3.1.3.-, 3.1.3.104
   H2O + 5-Amino-6--5-phosphoribitylaminouracil → 4--1-D-Ribitylamino-5-aminouracil + Phosphate  (cytosol)
   Genes: ppud:DW66_5479 or erm:EYR00_04730

Genes: ppg:PputGB1_0648, sbr:SY1_23010, ppun:PP4_05500, pput:L483_02715, pput:L483_02780, ppun:PP4_19850, ppg:PputGB1_0568, arn:CGK93_10245, ppud:DW66_5479, erm:EYR00_04730, ppu:PP_0517, ppu:PP_0515, pput:L483_12765

Subsystem: Riboflavin metabolism